Organism: Aquamicrobium lusatiense. Proteins placed by automatic annotation (unreviewed entries).

Sub-pathway: 5-phospho-alpha-D-ribose 1-diphosphate from D-ribose 5-phosphate (route I)
Step 1 of 1: ribose-phosphate diphosphokinase (EC 2.7.6.1). Genes: prs (HNR59_003823, A0A7W9S6V7)
  D-ribose 5-phosphate + ATP = 5-phospho-alpha-D-ribose 1-diphosphate + AMP + H(+) [RHEA:15609]

Not placed at a step:
Member: phosphopentomutase (EC 5.4.2.7). Genes: deoB (HNR59_001486, A0A7W9S130)
  alpha-D-ribose 1-phosphate = D-ribose 5-phosphate [RHEA:18793]
  2-deoxy-alpha-D-ribose 1-phosphate = 2-deoxy-D-ribose 5-phosphate [RHEA:27658]

Pathway: 5-phospho-alpha-D-ribose 1-diphosphate biosynthesis (metabolic intermediate biosynthesis) in Aquamicrobium lusatiense.
